Organism: Aspergillus pseudotamarii. Proteins placed by automatic annotation (unreviewed entries).

Member: purine-nucleoside phosphorylase (EC 2.4.2.1). Genes: BDV38DRAFT_289135 (A0A5N6SBB8)
  a purine D-ribonucleoside + phosphate = a purine nucleobase + alpha-D-ribose 1-phosphate [RHEA:19805]

Pathway: purine nucleoside salvage (purine metabolism) in Aspergillus pseudotamarii.
